GDP-alpha-D-mannose biosynthesis in Diaporthe ampelina

Class: Nucleotide-sugar biosynthesis. Proteins placed by automatic annotation (unreviewed entries).

Sub-pathway: alpha-D-mannose 1-phosphate from D-fructose 6-phosphate
Step 1 of 2: mannose-6-phosphate isomerase (EC 5.3.1.8). Genes: UCDDA912_g02882 (A0A0G2FT04), UCDDA912_g08930 (A0A0G2HSK8)
  D-mannose 6-phosphate = D-fructose 6-phosphate [RHEA:12356]
Step 2 of 2: phosphomannomutase (EC 5.4.2.8). Genes: UCDDA912_g03060 (A0A0G2FSJ1), UCDDA912_g02859 (A0A0G2FT82)
  alpha-D-mannose 1-phosphate = D-mannose 6-phosphate [RHEA:11140]

Sub-pathway: GDP-alpha-D-mannose from alpha-D-mannose 1-phosphate (GTP route)
Step 1 of 1: mannose-1-phosphate guanylyltransferase (EC 2.7.7.13). Genes: UCDDA912_g01208 (A0A0G2FX54)
  alpha-D-mannose 1-phosphate + GTP + H(+) = GDP-alpha-D-mannose + diphosphate [RHEA:15229]
